Organism: Amphibalanus amphitrite. Proteins placed by automatic annotation (unreviewed entries).

Member: purine-nucleoside phosphorylase (EC 2.4.2.1). Genes: PNP_0 (FJT64_021521, A0A6A4WY84)
  guanosine + phosphate = alpha-D-ribose 1-phosphate + guanine [RHEA:13233]
  inosine + phosphate = alpha-D-ribose 1-phosphate + hypoxanthine [RHEA:27646]
  2'-deoxyguanosine + phosphate = 2-deoxy-alpha-D-ribose 1-phosphate + guanine [RHEA:27738]
  2'-deoxyinosine + phosphate = 2-deoxy-alpha-D-ribose 1-phosphate + hypoxanthine [RHEA:27750]
Member: purine-nucleoside phosphorylase (EC 2.4.2.1). Genes: PNP_3 (FJT64_022361, A0A6A4WEL8)
  guanosine + phosphate = alpha-D-ribose 1-phosphate + guanine [RHEA:13233]
  inosine + phosphate = alpha-D-ribose 1-phosphate + hypoxanthine [RHEA:27646]
  2'-deoxyinosine + phosphate = 2-deoxy-alpha-D-ribose 1-phosphate + hypoxanthine [RHEA:27750]
  2'-deoxyguanosine + phosphate = 2-deoxy-alpha-D-ribose 1-phosphate + guanine [RHEA:27738]
Member: purine-nucleoside phosphorylase (EC 2.4.2.1). Genes: PNP_2 (FJT64_022360, A0A6A4WFC6), PNP_1 (FJT64_021522, A0A6A4WXC9)
  inosine + phosphate = alpha-D-ribose 1-phosphate + hypoxanthine [RHEA:27646]
  guanosine + phosphate = alpha-D-ribose 1-phosphate + guanine [RHEA:13233]
  2'-deoxyguanosine + phosphate = 2-deoxy-alpha-D-ribose 1-phosphate + guanine [RHEA:27738]
  2'-deoxyinosine + phosphate = 2-deoxy-alpha-D-ribose 1-phosphate + hypoxanthine [RHEA:27750]

Pathway: purine nucleoside salvage (purine metabolism) in Amphibalanus amphitrite.
